# Multi-process regulation > TOR (Target Of Rapamycin) signalling > TOR kinase substrates

Organism: Gossypium hirsutum
Source: MapMan bin assignment (PLAZA 5.0)

Multi-process regulation > TOR (Target Of Rapamycin) signalling > TOR kinase substrates > TOR-dependent ribosomal protein S6 kinase (S6K) (7):
- Gohir.A06G180200
- Gohir.D10G112900
- Gohir.A05G277200
- Gohir.D06G187200
- Gohir.A10G153300
- Gohir.A03G075850
- Gohir.D05G278900

Multi-process regulation > TOR (Target Of Rapamycin) signalling > TOR kinase substrates > S6K-dependent protein translation regulator (MRF) (6):
Gohir.A07G054100, Gohir.A03G063000, Gohir.D07G058500, Gohir.D02G067500, Gohir.D03G103300, Gohir.A02G061900

Identifier: 27.10.2
Parent bin: Multi-process regulation > TOR (Target Of Rapamycin) signalling
Child terms with annotated genes: Multi-process regulation > TOR (Target Of Rapamycin) signalling > TOR kinase substrates > TOR-dependent ribosomal protein S6 kinase (S6K) (7); Multi-process regulation > TOR (Target Of Rapamycin) signalling > TOR kinase substrates > S6K-dependent protein translation regulator (MRF) (6)
